Protein biosynthesis > ribosome biogenesis > large ribosomal subunit (LSU) > LSU proteome > component RPL7
Digitaria exilis, MapMan bin assignment (PLAZA 5.0)

Identifier: 17.1.2.1.5
Parent bin: Protein biosynthesis > ribosome biogenesis > large ribosomal subunit (LSU) > LSU proteome

Genes assigned to this bin (7):
- Dexi6B01G0019180
- Dexi6B01G0007380
- Dexi7B01G0018770
- Dexi1A01G0001120
- Dexi7A01G0018120
- Dexi6A01G0008470
- Dexi6A01G0020130
